Pyruvate oxidation in Hydrogenimonas

Genome GCA_003945285.1 (Campylobacterota); 7 of 10 orthologous groups present.

- AcoB, Pyruvate/2-oxoglutarate/acetoin dehydrogenase complex, dehydrogenase (E1) component, beta subunit (COG0022; EC 1.2.4.1): NNO_1182 (BBG65885.1, 325 aa)
  N(6)-[(R)-lipoyl]-L-lysyl-[protein] + pyruvate + H(+) = N(6)-[(R)-S(8)-acetyldihydrolipoyl]-L-lysyl-[protein] + CO2
- AceF, Pyruvate/2-oxoglutarate dehydrogenase complex, dihydrolipoamide acyltransferase (E2) component (COG0508; EC 2.3.1.12): NNO_1181 (BBG65884.1, 441 aa)
  N(6)-[(R)-dihydrolipoyl]-L-lysyl-[protein] + acetyl-CoA = N(6)-[(R)-S(8)-acetyldihydrolipoyl]-L-lysyl-[protein] + CoA
- PorA, Pyruvate:ferredoxin oxidoreductase or related 2-oxoacid:ferredoxin oxidoreductase, alpha subunit (COG0674; EC 1.2.7.1): NNO_0179 (BBG64881.1, 406 aa), NNO_0851 (BBG65554.1, 376 aa)
  2 oxidized [2Fe-2S]-[ferredoxin] + pyruvate + CoA = 2 reduced [2Fe-2S]-[ferredoxin] + acetyl-CoA + CO2 + H(+)
- PorB, Pyruvate:ferredoxin oxidoreductase or related 2-oxoacid:ferredoxin oxidoreductase, beta subunit (COG1013; EC 1.2.7.1): NNO_0180 (BBG64882.1, 320 aa), NNO_0852 (BBG65555.1, 285 aa)
  2 oxidized [2Fe-2S]-[ferredoxin] + pyruvate + CoA = 2 reduced [2Fe-2S]-[ferredoxin] + acetyl-CoA + CO2 + H(+)
- PorG, Pyruvate:ferredoxin oxidoreductase or related 2-oxoacid:ferredoxin oxidoreductase, gamma subunit (COG1014; EC 1.2.7.1): NNO_0177 (BBG64879.1, 165 aa), NNO_0853 (BBG65556.1, 190 aa)
  2 oxidized [2Fe-2S]-[ferredoxin] + pyruvate + CoA = 2 reduced [2Fe-2S]-[ferredoxin] + acetyl-CoA + CO2 + H(+)
- AcoA, TPP-dependent pyruvate or acetoin dehydrogenase subunit alpha (COG1071; EC 1.2.4.1): NNO_1183 (BBG65886.1, 323 aa)
  N(6)-[(R)-lipoyl]-L-lysyl-[protein] + pyruvate + H(+) = N(6)-[(R)-S(8)-acetyldihydrolipoyl]-L-lysyl-[protein] + CO2
- PorD, Pyruvate:ferredoxin oxidoreductase or related 2-oxoacid:ferredoxin oxidoreductase, delta subunit (COG1144; EC 1.2.7.1): NNO_0178 (BBG64880.1, 128 aa)
  2 oxidized [2Fe-2S]-[ferredoxin] + pyruvate + CoA = 2 reduced [2Fe-2S]-[ferredoxin] + acetyl-CoA + CO2 + H(+)
Not found in this genome: PflD (COG1882), AceE (COG2609), PDC1 (COG3961)
